Organism: Tarenaya hassleriana
Source: MapMan bin assignment (PLAZA 5.0)

Genes assigned to this bin (2):
- THA.LOC104808988
- THA.LOC104815279

MapMan bin: Photosynthesis > calvin cycle > ribulose-1,5-bisphosphat carboxylase/oxygenase (RuBisCo) activity > RuBisCo assembly > assembly factor (BSD2)
Identifier: 1.2.1.2.7
Parent bin: Photosynthesis > calvin cycle > ribulose-1,5-bisphosphat carboxylase/oxygenase (RuBisCo) activity > RuBisCo assembly
